Organism: Glycine soja. Proteins placed by automatic annotation (unreviewed entries).

Sub-pathway: D-glucuronate from myo-inositol
Step 1 of 1: inositol oxygenase (EC 1.13.99.1). Genes: D0Y65_000054 (A0A0B2P1T5), D0Y65_020132 (A0A445JCQ3), D0Y65_021076 (A0A445JH87), D0Y65_016576 (A0A445JQR9), D0Y65_017683 (A0A445JW03), D0Y65_017678 (A0A445JW29), D0Y65_013065 (A0A445KS76)
  myo-inositol + O2 = D-glucuronate + H2O + H(+) [RHEA:23696]

Pathway: myo-inositol degradation into D-glucuronate (polyol metabolism) in Glycine soja.
